Organism: Blumeria hordei DH14. Proteins placed by automatic annotation (unreviewed entries).

Sub-pathway: succinate from succinyl-CoA (ligase route)
Step 1 of 1: succinate--CoA ligase (ADP-forming) (EC 6.2.1.5). Genes: BGHDH14_bgh00051 (N1JF02), BGHDH14_bgh01254 (N1JHW2)
  succinate + ATP + CoA = succinyl-CoA + ADP + phosphate [RHEA:17661]

Sub-pathway: fumarate from succinate (eukaryal route)
Step 1 of 1: succinate dehydrogenase (EC 1.3.5.1). Genes: BGHDH14_bgh03523 (N1J5Q8), BGHDH14_bgh02140 (N1JEV1)
  a quinone + succinate = fumarate + a quinol [RHEA:40523]

Pathway: tricarboxylic acid cycle (carbohydrate metabolism) in Blumeria hordei DH14.
